A KEGG organism pathway
Organism: Burkholderia pyrrocinia (Prokaryotes > Bacteria > Betaproteobacteria > Burkholderia)
Projected from a reference pathway through KEGG orthologs, so not all of it need apply to this organism.

[Reactions]
Benzaldehyde => Benzoate. Benzaldehyde + NAD+ + H2O <=> Benzoate + NADH + H+ (R01419, EC 1.2.1.28). Catalysed by benzaldehyde dehydrogenase (NAD): ABD05_02970, ABD05_28230.
3-Hydroxybenzaldehyde => 3-Hydroxybenzoate. 3-Hydroxybenzaldehyde + NAD+ + H2O <=> 3-Hydroxybenzoate + NADH + H+ (R07667, EC 1.2.1.28). Catalysed by benzaldehyde dehydrogenase (NAD): ABD05_02970, ABD05_28230.
4-Hydroxybenzaldehyde => 4-Hydroxybenzoate. 4-Hydroxybenzaldehyde + NAD+ + H2O <=> 4-Hydroxybenzoate + NADH + H+ (R01293, EC 1.2.1.28). Catalysed by benzaldehyde dehydrogenase (NAD): ABD05_02970, ABD05_28230.
4-Methylcatechol => 3-Methyl-cis,cis-hexadienedioate. 4-Methylcatechol + Oxygen <=> 3-Methyl-cis,cis-hexadienedioate (R05299, EC 1.13.11.1). Catalysed by catechol 1,2-dioxygenase: ABD05_17760, ABD05_32050.
3-Methyl-cis,cis-hexadienedioate => 4-Methylmuconolactone. 4-Methylmuconolactone <=> 3-Methyl-cis,cis-hexadienedioate (R05300, EC 5.5.1.1). Catalysed by muconate cycloisomerase: ABD05_17755, ABD05_32045.
3-Methyl-cis,cis-hexadienedioate <=> 3-Methylmuconolactone (R09229, EC 5.5.1.1). Catalysed by muconate cycloisomerase: ABD05_17755, ABD05_32045.
3-Chloro-2-methyldienelactone => 3-Chloro-2-methylmaleylacetate. 3-Chloro-2-methyldienelactone + H2O <=> 3-Chloro-2-methylmaleylacetate (R09220, EC 3.1.1.45). Catalysed by carboxymethylenebutenolidase: ABD05_17275.
2-Chloro-5-methyl-cis-dienelactone => 2-Chloro-5-methylmaleylacetate. 2-Chloro-5-methyl-cis-dienelactone + H2O <=> 2-Chloro-5-methylmaleylacetate (R09222, EC 3.1.1.45). Catalysed by carboxymethylenebutenolidase: ABD05_17275.
2-Chloro-5-methylmaleylacetate => 5-Methylmaleylacetate. 2-Chloro-5-methylmaleylacetate + NADH + H+ <=> 5-Methylmaleylacetate + NAD+ + Hydrochloric acid (R09223, EC 1.3.1.32). Catalysed by maleylacetate reductase: ABD05_19350.
5-Methylmaleylacetate => 2-Methyl-3-oxoadipate. 5-Methylmaleylacetate + NADH + H+ <=> 2-Methyl-3-oxoadipate + NAD+ (R09224, EC 1.3.1.32). Catalysed by maleylacetate reductase: ABD05_19350.

Name of this pathway: Toluene degradation - Burkholderia pyrrocinia
KEGG pathway bpyr00623
Class: Metabolism > Xenobiotics biodegradation and metabolism
